C21-steroid hormone metabolism in Periophthalmus magnuspinnatus

Class: Lipid metabolism. Proteins placed by automatic annotation (unreviewed entries).

Member: cholesterol monooxygenase (side-chain-cleaving) (EC 1.14.15.6). Genes: ENSPMGG00000018701.1 (A0A3B4B3A0)
  6 reduced [adrenodoxin] + cholesterol + 3 O2 + 6 H(+) = 4-methylpentanal + pregnenolone + 6 oxidized [adrenodoxin] + 4 H2O [RHEA:35739]
